# Nitrotoluene degradation - Pseudodesulfovibrio nedwellii
KEGG pathway pnw00633
Organism: Pseudodesulfovibrio nedwellii (Prokaryotes > Bacteria > Thermodesulfobacteriota > Pseudodesulfovibrio)
Projected from a reference pathway through KEGG orthologs, so not all of it need apply to this organism.
Class: Metabolism > Xenobiotics biodegradation and metabolism

[Reactions]
  2,4-Diamino-6-nitrotoluene <=> 2,4-Diamino-6-hydroxylaminotoluene (R08034, EC 1.2.7.4). Catalysed by anaerobic carbon-monoxide dehydrogenase iron sulfur subunit: SYK_05950; anaerobic carbon-monoxide dehydrogenase catalytic subunit: cooS (SYK_25290).
  2,4-Diamino-6-hydroxylaminotoluene <=> 2,4,6-Triaminotoluene (R08035, EC 1.8.1.22). Catalysed by dissimilatory sulfite reductase alpha subunit: dsvA (SYK_28400); dissimilatory sulfite reductase beta subunit: dsvB (SYK_28410).
